UDP-alpha-D-xylose biosynthesis in Paracoccus contaminans

Class: Nucleotide-sugar biosynthesis. Proteins placed by automatic annotation (unreviewed entries).

Other members. Genes: B0A89_13550 (A0A1W6D1E4)
